Glutamine biosynthesis I

Organism: Pinus taeda
Source: Plant Reactome R-PTA-1119293; GO: L-glutamine biosynthetic process (GO:1901704)

Inferred computationally, by protein orthology, from the curated rice pathway; names of forms and residue numbers follow that pathway's proteins.

Parent pathway: Amino acid biosynthesis

Steps:

1. Formation of L-Gln from L-Glu in cytosol
NH3 + ATP + L-Glu => ADP + L-Gln + Pi
Location: cytosol
Catalysed by: Homologues of glutamate-ammonia ligase, glutamine synthetase activity (EC 6.3.1.2)
Where:
  L-Glu = L-glutamate(1-)
  L-Gln = L-glutamine zwitterion
  Homologues of glutamate-ammonia ligase = any of PITA_000017720-RA, PITA_000017722-RA
Leads on, in another pathway, to: L-glutamine+2-oxaloglutarate+ 2 reduced ferredoxins->2 L-glutamate+2 oxidized ferredoxins (in Glutamate biosynthesis V); glutamate synthesis (NADH dependent) plastidic (in Glutamate biosynthesis IV)

Genes (2): PITA_000017720-RA, PITA_000017722-RA